A KEGG organism pathway
Organism: Nocardioides anomalus (Prokaryotes > Bacteria > Actinomycetota > Nocardioides)
The steps and any description are KEGG's general ones. This genome's genes are matched to them by orthology.
Only part of this genome's gene assignments is listed here.

[Reactions]
* 2-Chloromaleylacetate => 2-Maleylacetate. 2-Chloromaleylacetate + NADH <=> 2-Maleylacetate + NAD+ + Cl- (R05355, EC 1.3.1.32). Catalysed by maleylacetate reductase: G5V58_19735.
* 1,3,4,6-Tetrachloro-1,4-cyclohexadiene => 2,4,5-Trichloro-2,5-cyclohexadiene-1-ol. 1,3,4,6-Tetrachloro-1,4-cyclohexadiene + H2O <=> 2,4,5-Trichloro-2,5-cyclohexadiene-1-ol + Hydrochloric acid (R05369, EC 3.8.1.5). Catalysed by haloalkane dehalogenase: G5V58_20015.
* 2,4,5-Trichloro-2,5-cyclohexadiene-1-ol => 2,5-Dichloro-2,5-cyclohexadiene-1,4-diol. 2,4,5-Trichloro-2,5-cyclohexadiene-1-ol + H2O <=> 2,5-Dichloro-2,5-cyclohexadiene-1,4-diol + Hydrochloric acid (R05370, EC 3.8.1.5). Catalysed by haloalkane dehalogenase: G5V58_20015.
* Benzene-1,2,4-triol => 2-Maleylacetate. Benzene-1,2,4-triol + Oxygen <=> 2-Maleylacetate (R03891, EC 1.13.11.37). Catalysed by hydroxyquinol 1,2-dioxygenase: G5V58_19730, G5V58_21965.
* 2,5-Dichloro-carboxymethylenebut-2-en-4-olide => 2,5-Dichloro-4-oxohex-2-enedioate. 2,5-Dichloro-carboxymethylenebut-2-en-4-olide + H2O <=> 2,5-Dichloro-4-oxohex-2-enedioate (R06835, EC 3.1.1.45). Catalysed by carboxymethylenebutenolidase: G5V58_13235, G5V58_15905.
* 2,5-Dichloro-4-oxohex-2-enedioate => 2-Chloro-3-oxoadipate. 2,5-Dichloro-4-oxohex-2-enedioate + 2 NADH + 2 H+ <=> 2-Chloro-3-oxoadipate + Hydrochloric acid + 2 NAD+ (R06848, EC 1.3.1.32). Catalysed by maleylacetate reductase: G5V58_19735.
* Chloroacetic acid => Glycolate. Chloroacetic acid + H2O <=> Glycolate + Hydrochloric acid (R05287, EC 3.8.1.2, 3.8.1.3). Catalysed by 2-haloacid dehalogenase: G5V58_02470, G5V58_09435, G5V58_20680, G5V58_21640; haloacetate dehalogenase: G5V58_10060, G5V58_16755.
* cis-2-Chloro-4-carboxymethylenebut-2-en-1,4-olide => 2-Chloromaleylacetate. cis-2-Chloro-4-carboxymethylenebut-2-en-1,4-olide + H2O <=> 2-Chloromaleylacetate (R05511, EC 3.1.1.45). Catalysed by carboxymethylenebutenolidase: G5V58_13235, G5V58_15905.
* trans-4-Carboxymethylenebut-2-en-4-olide => 2-Maleylacetate. trans-4-Carboxymethylenebut-2-en-4-olide + H2O <=> 2-Maleylacetate (R06838, EC 3.1.1.45). Catalysed by carboxymethylenebutenolidase: G5V58_13235, G5V58_15905.
* 2,4-Dichlorophenol => 3,5-Dichlorocatechol. 2,4-Dichlorophenol + Oxygen + NADPH + H+ <=> 3,5-Dichlorocatechol + NADP+ + H2O (R03997, EC 1.14.13.20). Catalysed by 2,4-dichlorophenol 6-monooxygenase: G5V58_19740.
* 4-Chlorophenol => 4-Chlorocatechol. 4-Chlorophenol + Oxygen + NADPH + H+ <=> 4-Chlorocatechol + NADP+ + H2O (R05441, EC 1.14.13.20). Catalysed by 2,4-dichlorophenol 6-monooxygenase: G5V58_19740.
* cis-4-Carboxymethylenebut-2-en-4-olide => 2-Maleylacetate. cis-4-Carboxymethylenebut-2-en-4-olide + H2O <=> 2-Maleylacetate (R03893, EC 3.1.1.45). Catalysed by carboxymethylenebutenolidase: G5V58_13235, G5V58_15905.
* Protoanemonin => cis-Acetylacrylate. Protoanemonin + H2O <=> cis-Acetylacrylate (R05510, EC 3.1.1.45). Catalysed by carboxymethylenebutenolidase: G5V58_13235, G5V58_15905.
* beta-1,2,3,4,5,6-Hexachlorocyclohexane => beta-2,3,4,5,6-Pentachlorocyclohexanol. beta-1,2,3,4,5,6-Hexachlorocyclohexane + H2O <=> beta-2,3,4,5,6-Pentachlorocyclohexanol + Hydrochloric acid (R07669, EC 3.8.1.5). Catalysed by haloalkane dehalogenase: G5V58_20015.
* beta-2,3,4,5,6-Pentachlorocyclohexanol => beta-2,3,5,6-Tetrachloro-1,4-cyclohexanediol. beta-2,3,4,5,6-Pentachlorocyclohexanol + H2O <=> beta-2,3,5,6-Tetrachloro-1,4-cyclohexanediol + Hydrochloric acid (R07670, EC 3.8.1.5). Catalysed by haloalkane dehalogenase: G5V58_20015.
* 2,3,5-Trichlorodienelactone => 2,3,5-Trichloromaleylacetate. 2,3,5-Trichlorodienelactone + H2O <=> 2,3,5-Trichloromaleylacetate (R09136, EC 3.1.1.45). Catalysed by carboxymethylenebutenolidase: G5V58_13235, G5V58_15905.
* 2,3,5-Trichloromaleylacetate => 2,4-Dichloro-3-oxoadipate. 2,3,5-Trichloromaleylacetate + 2 NADH + 2 H+ <=> 2,4-Dichloro-3-oxoadipate + 2 NAD+ + Hydrochloric acid (R09137, EC 1.3.1.32). Catalysed by maleylacetate reductase: G5V58_19735.
* 2,3,5-Trichloromaleylacetate => 2,4-Dichloro-3-oxoadipate. 2,3,5-Trichloromaleylacetate + 2 NADPH + 2 H+ <=> 2,4-Dichloro-3-oxoadipate + 2 NADP+ + Hydrochloric acid (R09138, EC 1.3.1.32). Catalysed by maleylacetate reductase: G5V58_19735.

This pathway is Chlorocyclohexane and chlorobenzene degradation - Nocardioides anomalus.
KEGG pathway nano00361
Class: Metabolism > Xenobiotics biodegradation and metabolism
